# Novobiocin biosynthesis - Halotalea alkalilenta
KEGG pathway haa00401
Organism: Halotalea alkalilenta (Prokaryotes > Bacteria > other Gammaproteobacteria > Halotalea)
Projected from a reference pathway through KEGG orthologs, so not all of it need apply to this organism.
Only part of this genome's gene assignments is listed here.
Class: Metabolism > Biosynthesis of other secondary metabolites

Reactions
- L-Tyrosine <=> 3-(4-Hydroxyphenyl)pyruvate. L-Tyrosine + 2-Oxoglutarate <=> 3-(4-Hydroxyphenyl)pyruvate + L-Glutamate (R00734, EC 2.6.1.1, 2.6.1.9). Catalysed by aspartate aminotransferase: A5892_04375, A5892_07805, A5892_12400, A5892_16455; aspartate aminotransferase: A5892_10300; histidinol-phosphate aminotransferase: A5892_00465, A5892_03860, A5892_19270.
- Prephenate => 3-(4-Hydroxyphenyl)pyruvate. Prephenate + NAD+ <=> 3-(4-Hydroxyphenyl)pyruvate + CO2 + NADH + H+ (R01728, EC 1.3.1.12). Catalysed by cyclohexadieny/prephenate dehydrogenase / 3-phosphoshikimate 1-carboxyvinyltransferase: A5892_08875.
